L-isoleucine biosynthesis in Nitrosopumilus cobalaminigenes

Class: Amino-acid biosynthesis. Proteins placed by automatic annotation (unreviewed entries).

Sub-pathway: L-isoleucine from 2-oxobutanoate
Step 1 of 4: acetolactate synthase (EC 2.2.1.6). Genes: C5F47_03115 (A0A7D5QZU3), ilvB (C5F47_03110, A0A7D5R229)
  2 pyruvate + H(+) = (2S)-2-acetolactate + CO2 [RHEA:25249]
Step 2 of 4: ketol-acid reductoisomerase (NADP(+)) (EC 1.1.1.86); ketol-acid reductoisomerase [NAD(P)(+)] (EC 1.1.1.383); ketol-acid reductoisomerase (NAD(+)) (EC 1.1.1.382). Genes: ilvC (C5F47_03745, A0A7D5M1Z2)
  (2R)-2,3-dihydroxy-3-methylbutanoate + NADP(+) = (2S)-2-acetolactate + NADPH + H(+) [RHEA:22068]
  (2R,3R)-2,3-dihydroxy-3-methylpentanoate + NADP(+) = (S)-2-ethyl-2-hydroxy-3-oxobutanoate + NADPH + H(+) [RHEA:13493]
  (2R)-2,3-dihydroxy-3-methylbutanoate + NAD(+) = (2S)-2-acetolactate + NADH + H(+) [RHEA:30627]
Step 3 of 4: dihydroxy-acid dehydratase (EC 4.2.1.9). Genes: ilvD (C5F47_04285, A0A7D5RBR1)
  (2R)-2,3-dihydroxy-3-methylbutanoate = 3-methyl-2-oxobutanoate + H2O [RHEA:24809]
  (2R,3R)-2,3-dihydroxy-3-methylpentanoate = (S)-3-methyl-2-oxopentanoate + H2O [RHEA:27694]
Step 4 of 4: branched-chain-amino-acid transaminase (EC 2.6.1.42). Genes: ilvE (C5F47_01335, A0A7D5M1J7)
  L-isoleucine + 2-oxoglutarate = (S)-3-methyl-2-oxopentanoate + L-glutamate [RHEA:24801]
  L-valine + 2-oxoglutarate = 3-methyl-2-oxobutanoate + L-glutamate [RHEA:24813]
  L-leucine + 2-oxoglutarate = 4-methyl-2-oxopentanoate + L-glutamate [RHEA:18321]
Step 4 of 4: branched-chain-amino-acid transaminase (EC 2.6.1.42). Genes: ilvE (C5F47_00935, A0A7D5QYC3)
  L-valine + 2-oxoglutarate = 3-methyl-2-oxobutanoate + L-glutamate [RHEA:24813]
  L-leucine + 2-oxoglutarate = 4-methyl-2-oxopentanoate + L-glutamate [RHEA:18321]
  L-isoleucine + 2-oxoglutarate = (S)-3-methyl-2-oxopentanoate + L-glutamate [RHEA:24801]
